Organism: Canis lupus familiaris

Ligands in cell-cell communication lists:
- PROC (Vitamin K-dependent protein C): listed by ConnectomeDB2025; inferred from the human pair; PMID 11099506, 7929370

Receptor: PROCR